Secondary metabolism > terpenoids > isoprenyl diphosphate biosynthesis > geranyl diphosphate synthase complex > catalytic subunit LSU/IDS11
Pisum sativum, MapMan bin assignment (PLAZA 5.0)

Identifier: 9.1.3.1.1
Parent bin: Secondary metabolism > terpenoids > isoprenyl diphosphate biosynthesis > geranyl diphosphate synthase complex

Genes assigned to this bin (2):
- Psat4g091240
- Psat2g162240
